Virion - Flavivirus and Alphavirus - Mesocricetus auratus (golden hamster)
KEGG pathway maua03264
Organism: Mesocricetus auratus (golden hamster) (Eukaryotes > Animals > Mammals > Rodents)
Projected from a reference pathway through KEGG orthologs, so not all of it need apply to this organism.
Class: Genetic Information Processing > Information processing in viruses

Genes:
- Tyro3 (101834235): tyrosine-protein kinase receptor TYRO3 isoform X1 [K05116; EC 2.7.10.1]
- 101825102: CD209 antigen-like protein B isoform X2 [K06563]
- 101825620: CD209 antigen-like protein C [K06563]
- 101836572: CD209 antigen-like protein A [K06563]
- 106022434: CD209 antigen-like protein C isoform X1 [K06563]
- 106022439: CD209 antigen-like protein E [K06563]
- 110340038: CD209 antigen-like protein C [K06563]
- 110343762: CD209 antigen-like protein E [K06563]
- 110343764: CD209 antigen-like protein C [K06563]
- 121133987: CD209 antigen-like protein E [K06563]
- Phb1 (101826015): prohibitin [K17080]
- 106021282: T-cell immunoglobulin and mucin domain-containing protein 2 [K20413]
- 110341213: T-cell immunoglobulin and mucin domain-containing protein 2 [K20413]
- 110341214: hepatitis A virus cellular receptor 1 homolog isoform X1 [K20413]
- Mxra8 (101835959): matrix remodeling-associated protein 8 isoform X1 [K24402]
